Organism: Homo sapiens

Components:
- IMPA2 (Inositol monophosphatase 2, UniProt O14732)
- PCP4 (Calmodulin regulator protein PCP4, UniProt P48539)
- ARSF (Arylsulfatase F, UniProt P54793)
- GPLD1 (Phosphatidylinositol-glycan-specific phospholipase D, UniProt P80108)
- NT5C1A (Cytosolic 5'-nucleotidase 1A, UniProt Q9BXI3)

hu.MAP: huMAP3_08308.1
Evidence: machine learning method evidence used in automatic assertion (ECO:0008004)

Complex: Predicted complex ARSF-GPLD1-IMPA2-NT5C1A and others
Complex Portal accession: CPX-25263